Galactose metabolism in Nocardiopsis dassonvillei subsp. dassonvillei DSM 43111

Class: Carbohydrate metabolism. Proteins placed by automatic annotation (unreviewed entries).

Member: galactokinase (EC 2.7.1.6). Genes: galK (Ndas_4902, D7B7X7)
  alpha-D-galactose + ATP = alpha-D-galactose 1-phosphate + ADP + H(+) [RHEA:13553]
Member: UDP-glucose--hexose-1-phosphate uridylyltransferase (EC 2.7.7.12). Genes: Ndas_4904 (D7B7X9)
  alpha-D-galactose 1-phosphate + UDP-alpha-D-glucose = alpha-D-glucose 1-phosphate + UDP-alpha-D-galactose [RHEA:13989]
Member: UDP-glucose 4-epimerase (EC 5.1.3.2). Genes: Ndas_4007 (D7B7K9), Ndas_4903 (D7B7X8), Ndas_5166 (D7B8N8)
  UDP-alpha-D-glucose = UDP-alpha-D-galactose [RHEA:22168]
